Organism: Couchioplanes caeruleus TL65, genome GCF_023499255.1 (Actinomycetota); 11 of 27 orthologous groups of one pathway present.

- GspE, Type II secretion system/type IV pilus assembly ATPase GspE/PulE/PilB (COG2804): COUCH_RS33590 (WP_249609193.1, 555 aa)
- GspF, Type II secretion system/type IV pilus membrane platform protein GspF/PulF/PilC (COG1459): COUCH_RS33600 (WP_249609195.1, 410 aa)
- GspL, Type II secretion system/type IV pilus alignment protein GspL/PulL/PilM (COG4972): COUCH_RS33615 (WP_249609198.1, 341 aa)
- GspM, Type II secretion system/type IV pilus alignment protein GspM/PulM/PilN (COG3166): COUCH_RS33620 (WP_249609199.1, 237 aa)
- GspO, Type II secretion system/type IV prepilin peptidase GspO/PulO/PilD (COG1989): COUCH_RS01270 (WP_249610282.1, 232 aa), COUCH_RS33610 (WP_249609197.1, 262 aa)
- GspO, Type II secretion system/type IV prepilin peptidase GspO/PulO/PilD (COG2165): COUCH_RS31940 (WP_249608908.1, 198 aa), COUCH_RS33635 (WP_249609202.1, 579 aa)
- PulJ, Type II secretion system protein PulJ/XcpW (COG4795): COUCH_RS33640 (WP_249609203.1, 220 aa)
- PilO, Type II secretion system/type IV pilus alignment protein PilO (COG3167): COUCH_RS33625 (WP_249609200.1, 197 aa)
- FimV, Type IV pilus assembly protein FimV (COG3170): COUCH_RS37150 (WP_249609803.1, 8196 aa)
- PilF, Type IV pilus assembly pilotin PilF, contains TPR repeats (COG3063): COUCH_RS02835 (WP_249613539.1, 339 aa), COUCH_RS06485 (WP_249611188.1, 957 aa), COUCH_RS32820 (WP_249609054.1, 919 aa)
- PilT, Type IV pilus retraction ATPase PilT/PilU (COG2805): COUCH_RS33595 (WP_249609194.1, 376 aa)
Not found in this genome: EpsS (COG6003), FimT (COG4970), GspC (COG3031), GspD (COG1450), GspN (COG6001), GspS (COG6002), ComE (COG4796), PilA (COG4969), PilE (COG4968), PilJ (COG6004), PilV (COG4967), PilW (COG4966), PilX (COG4726), PilY1 (COG3419), PilX2 (COG6006), PilY2 (COG6005)

Pathway or system: Type II secretion/Type IV pili.
